MapMan bin: Vesicle trafficking > exocytic trafficking > Exocyst complex > component SEC10
Species: Cucumis sativus
Database: MapMan bin assignment (MapMan store resource 536)
Identifier: 22.4.1.6
Parent bin: Vesicle trafficking > exocytic trafficking > Exocyst complex

Genes assigned to this bin (1):
- csav3_3g008620
